A pathway in Gallus gallus.

Interactions:
- Hypoxia -| MIR409 [tumor cell]
- MIR409 [tumor cell] -| FABP4 [tumor cell]
- FABP4 [tumor cell] => Aggressive disease (dashed line)
- mir-409-3p mimic -| FABP4 [tumor cell]
- FABP4 siRNA -| FABP4 [tumor cell]

Genes and proteins (2): FABP4, MIR409

Pathway name: FABP4 in ovarian cancer
Gallus gallus pathway, WikiPathways WP4400
This pathway was inferred from Homo sapiens pathway WP4400.gpml (WP4400_r108112) with a 100.0% conversion rate.
Classified as: ovarian cancer; microRNA pathway; neoplastic cell; cancer pathway

Regulation of FABP4 in ovarian cancer. FABP4 (fatty acid binding protein) can substantially increase metastatic potential of ovarian cancer cells, and leads to more aggressive disease. Mir-409-3p negatively regulates FABP4 in ovarian cancer cells, and mir-409-3p is decreased in hypoxic conditions. Pink arrows indicates potential therapuetic therapeutic stratgeies; in Gharpure et al, DOPC nanoliposomes containing either miR-409-3p mimic or FABP4 siRNA was shown to inhibit tumor progression. 
Description was adapted from Gharpure et al.

Diagram labels: Tumor cell
References:
- Gharpure KM et al. (2018) FABP4 as a key determinant of metastatic potential of ovarian cancer. Nat Commun. PMID 30050129